L-lysine biosynthesis via DAP pathway in Hydrogenovibrio crunogenus

Class: Amino-acid biosynthesis. Proteins placed by automatic annotation (unreviewed entries).

Sub-pathway: (S)-tetrahydrodipicolinate from L-aspartate
Step 1 of 4: aspartate kinase (EC 2.7.2.4). Genes: GHNINEIG_01682 (A0A4P7P0E9)
  L-aspartate + ATP = 4-phospho-L-aspartate + ADP [RHEA:23776]
Step 2 of 4: aspartate-semialdehyde dehydrogenase (EC 1.2.1.11). Genes: asd2 (GHNINEIG_00863, A0A4P7NYS2)
  L-aspartate 4-semialdehyde + phosphate + NADP(+) = 4-phospho-L-aspartate + NADPH + H(+) [RHEA:24284]
Step 3 of 4: 4-hydroxy-tetrahydrodipicolinate synthase (EC 4.3.3.7). Genes: dapA (GHNINEIG_01651, A0A4P7P0B8)
  L-aspartate 4-semialdehyde + pyruvate = (2S,4S)-4-hydroxy-2,3,4,5-tetrahydrodipicolinate + H2O + H(+) [RHEA:34171]
Step 4 of 4: 4-hydroxy-tetrahydrodipicolinate reductase (EC 1.17.1.8). Genes: dapB (GHNINEIG_00933, A0A4V1C8S2)
  (S)-2,3,4,5-tetrahydrodipicolinate + NAD(+) + H2O = (2S,4S)-4-hydroxy-2,3,4,5-tetrahydrodipicolinate + NADH + H(+) [RHEA:35323]
  (S)-2,3,4,5-tetrahydrodipicolinate + NADP(+) + H2O = (2S,4S)-4-hydroxy-2,3,4,5-tetrahydrodipicolinate + NADPH + H(+) [RHEA:35331]

Sub-pathway: LL-2,6-diaminopimelate from (S)-tetrahydrodipicolinate (succinylase route)
Step 1 of 3: 2,3,4,5-tetrahydropyridine-2,6-dicarboxylate N-succinyltransferase (EC 2.3.1.117). Genes: dapD (GHNINEIG_01369, A0A4P7NZV0)
  (S)-2,3,4,5-tetrahydrodipicolinate + succinyl-CoA + H2O = (S)-2-succinylamino-6-oxoheptanedioate + CoA [RHEA:17325]
Step 3 of 3: succinyl-diaminopimelate desuccinylase (EC 3.5.1.18). Genes: dapE (GHNINEIG_01371, A0A4P7P0A7)
  N-succinyl-(2S,6S)-2,6-diaminopimelate + H2O = (2S,6S)-2,6-diaminopimelate + succinate [RHEA:22608]

Sub-pathway: DL-2,6-diaminopimelate from LL-2,6-diaminopimelate
Step 1 of 1: diaminopimelate epimerase (EC 5.1.1.7). Genes: dapF (GHNINEIG_00414, A0A4V1C8M1)
  (2S,6S)-2,6-diaminopimelate = meso-2,6-diaminopimelate [RHEA:15393]

Sub-pathway: L-lysine from DL-2,6-diaminopimelate
Step 1 of 1: diaminopimelate decarboxylase (EC 4.1.1.20). Genes: lysA (GHNINEIG_01966, A0A4P7P1G3)
  meso-2,6-diaminopimelate + H(+) = L-lysine + CO2 [RHEA:15101]
